MapMan bin: Cell cycle organisation > organellar DNA replication > genome stability maintenance
Species: Aquilegia oxysepala
Database: MapMan bin assignment (PLAZA 5.0)
Identifier: 13.5.8
Parent bin: Cell cycle organisation > organellar DNA replication
Child terms with annotated genes: Cell cycle organisation > organellar DNA replication > genome stability maintenance > recombinase (RecA) (4); Cell cycle organisation > organellar DNA replication > genome stability maintenance > DNA translocase (RecG) (1); Cell cycle organisation > organellar DNA replication > genome stability maintenance > RecA-activity modulator (RecX) (1); Cell cycle organisation > organellar DNA replication > genome stability maintenance > RecA-activity effector (RadA) (1); Cell cycle organisation > organellar DNA replication > genome stability maintenance > regulatory factor (MSH1) (1)

Cell cycle organisation > organellar DNA replication > genome stability maintenance > recombinase (RecA) (4):
Aqoxy1G00333, Aqoxy1G01594, Aqoxy5G03005, Aqoxy5G03575

Cell cycle organisation > organellar DNA replication > genome stability maintenance > DNA translocase (RecG) (1):
Aqoxy3G00124

Cell cycle organisation > organellar DNA replication > genome stability maintenance > RecA-activity modulator (RecX) (1):
Aqoxy2G01345

Cell cycle organisation > organellar DNA replication > genome stability maintenance > RecA-activity effector (RadA) (1):
Aqoxy7G03959

Cell cycle organisation > organellar DNA replication > genome stability maintenance > regulatory factor (MSH1) (1):
Aqoxy5G00136
